Thiamine biosynthesis in Rippkaea orientalis PCC 8801

Genome GCF_000021805.1 (Cyanobacteriota); 6 of 11 orthologous groups present.

- ThiC, 4-amino-2-methyl-5-hydroxymethylpyrimidine (HMP) synthase ThiC (COG0422; EC 4.1.99.17): PCC8801_RS13015 (WP_012595931.1, 460 aa)
  5-amino-1-(5-phospho-beta-D-ribosyl)imidazole + S-adenosyl-L-methionine = 4-amino-2-methyl-5-(phosphooxymethyl)pyrimidine + CO + 5'-deoxyadenosine + formate + L-methionine + 3 H(+)
- ThiS, Sulfur carrier protein ThiS (COG2104): PCC8801_RS16715 (WP_012596661.1, 75 aa)
- ThiE, Thiamine monophosphate synthase (COG0352; EC 2.5.1.3): PCC8801_RS16710 (WP_012596660.1, 343 aa)
  (1) 2-[(2R,5Z)-2-carboxy-4-methylthiazol-5(2H)-ylidene]ethyl phosphate + 4-amino-2-methyl-5-(diphosphooxymethyl)pyrimidine + 2 H(+) = thiamine phosphate + CO2 + diphosphate. (2) 2-(2-carboxy-4-methylthiazol-5-yl)ethyl phosphate + 4-amino-2-methyl-5-(diphosphooxymethyl)pyrimidine + 2 H(+) = thiamine phosphate + CO2 + diphosphate. (3) 4-methyl-5-(2-phosphooxyethyl)-thiazole + 4-amino-2-methyl-5-(diphosphooxymethyl)pyrimidine + H(+) = thiamine phosphate + diphosphate
- ThiG, Thiazole synthase ThiGH, ThiG subunit (COG2022; EC 2.8.1.10): PCC8801_RS24100 (WP_015957281.1, 666 aa)
  [ThiS sulfur-carrier protein]-C-terminal-Gly-aminoethanethioate + 2-iminoacetate + 1-deoxy-D-xylulose 5-phosphate = [ThiS sulfur-carrier protein]-C-terminal Gly-Gly + 2-[(2R,5Z)-2-carboxy-4-methylthiazol-5(2H)-ylidene]ethyl phosphate + 2 H2O + H(+)
- ThiH, 2-iminoacetate synthase ThiH (COG1060; EC 4.1.99.19): PCC8801_RS15045 (WP_041229660.1, 383 aa), PCC8801_RS18020 (WP_012596911.1, 318 aa)
  L-tyrosine + S-adenosyl-L-methionine + NADPH = 2-iminoacetate + 4-methylphenol + 5'-deoxyadenosine + L-methionine + NADP(+)
- ThiL, Thiamine monophosphate kinase (COG0611; EC 2.7.4.16): PCC8801_RS13845 (WP_012596104.1, 344 aa)
  thiamine phosphate + ATP = thiamine diphosphate + ADP
Not found in this genome: ThiD (COG0351), ThiI (COG0301), ThiM (COG2145), ThiN (COG1564), ThiR (COG1992)
